Phosphatidylinositol signaling system in Schizosaccharomyces pombe (part 3 of 3)
Subsystem of ecModel_batch_improved (Yeast-Species-GEMs, ec_Schizosaccharomyces_pombe_GEM), a genome-scale metabolic model of Schizosaccharomyces pombe. It holds 253 reactions and 17 genes.

- 0.00010028 prot_Q9UT42 [cytoplasm] + pmet_r_2827 [cell envelope] => H+ [cell envelope] + ADP [cell envelope] + 1-phosphatidyl-1D-myo-inositol 4-phosphate (1-18:1, 2-18:1) [cell envelope]. phosphatidylinositol 4-kinase (1-18:1, 2-18:1), cell envelope (No1), encoded by LSB6_SCHPO.
- ATP [cell envelope] + 1-phosphatidyl-1D-myo-inositol 4-phosphate (1-18:1, 2-18:1) [cell envelope] + 0.00015525 prot_O13853 [cytoplasm] => H+ [cell envelope] + ADP [cell envelope] + 1-phosphatidyl-1D-myo-inositol 4,5-bisphosphate (1-18:1, 2-18:1) [cell envelope]. PI 4-P 5-kinase (1-18:1, 2-18:1), cell envelope (No1), encoded by ITS3_SCHPO.
- 1-phosphatidyl-1D-myo-inositol 4,5-bisphosphate (1-18:1, 2-18:1) [cell envelope] + H2O [cell envelope] + 2.5253e-05 prot_O43001 [cytoplasm] => 1-phosphatidyl-1D-myo-inositol 4-phosphate (1-18:1, 2-18:1) [cell envelope] + phosphate [cell envelope]. PI 4,5-P2 phosphatase (1-18:1, 2-18:1), cell envelope (No1), encoded by SYJ1_SCHPO.
- 1-phosphatidyl-1D-myo-inositol 4-phosphate (1-18:1, 2-18:1) [cell envelope] + H2O [cell envelope] + 2.5253e-05 prot_O43001 [cytoplasm] => 1-phosphatidyl-1D-myo-inositol (1-18:1, 2-18:1) [cell envelope] + phosphate [cell envelope]. PI 4-P phosphatase (1-18:1, 2-18:1), cell envelope (No1), encoded by SYJ1_SCHPO.
- 0.00010028 prot_Q9USR3 [cytoplasm] + pmet_r_2827 [cell envelope] => H+ [cell envelope] + ADP [cell envelope] + 1-phosphatidyl-1D-myo-inositol 4-phosphate (1-18:1, 2-18:1) [cell envelope]. phosphatidylinositol 4-kinase (1-18:1, 2-18:1), cell envelope (No2), encoded by STT4_SCHPO.
- H2O + 1-phosphatidyl-1D-myo-inositol 3,5-bisphosphate (1-16:0, 2-16:1) + 2.5253e-05 prot_O43001 => phosphate + 1-phosphatidyl-1D-myo-inositol 3-phosphate (1-16:0, 2-16:1) in the cytoplasm. PI 3,5-P2 phosphatase (1-16:0, 2-16:1), cytoplasm (No1), encoded by SYJ1_SCHPO.
- H2O + 1-phosphatidyl-1D-myo-inositol 3-phosphate (1-16:0, 2-16:1) => pmet_r_3120 in the cytoplasm. PI 3-P phosphatase (1-16:0, 2-16:1), cytoplasm (arm), encoded by YMR1_SCHPO or SYJ1_SCHPO.
- pmet_r_3120 + 2.5253e-05 prot_O13819 => phosphate + 1-phosphatidyl-1D-myo-inositol (1-16:0, 2-16:1) in the cytoplasm. PI 3-P phosphatase (1-16:0, 2-16:1), cytoplasm (No1), encoded by YMR1_SCHPO.
- 2.5253e-05 prot_O43001 + pmet_r_3120 => phosphate + 1-phosphatidyl-1D-myo-inositol (1-16:0, 2-16:1) in the cytoplasm. PI 3-P phosphatase (1-16:0, 2-16:1), cytoplasm (No2), encoded by SYJ1_SCHPO.
- H2O + 1-phosphatidyl-1D-myo-inositol 3,5-bisphosphate (1-16:1, 2-16:1) + 2.5253e-05 prot_O43001 => phosphate + 1-phosphatidyl-1D-myo-inositol 3-phosphate (1-16:1, 2-16:1) in the cytoplasm. PI 3,5-P2 phosphatase (1-16:1, 2-16:1), cytoplasm (No1), encoded by SYJ1_SCHPO.
- H2O + 1-phosphatidyl-1D-myo-inositol 3-phosphate (1-16:1, 2-16:1) => pmet_r_3121 in the cytoplasm. PI 3-P phosphatase (1-16:1, 2-16:1), cytoplasm (arm), encoded by YMR1_SCHPO or SYJ1_SCHPO.
- 2.5253e-05 prot_O13819 + pmet_r_3121 => phosphate + 1-phosphatidyl-1D-myo-inositol (1-16:1, 2-16:1) in the cytoplasm. PI 3-P phosphatase (1-16:1, 2-16:1), cytoplasm (No1), encoded by YMR1_SCHPO.
- 2.5253e-05 prot_O43001 + pmet_r_3121 => phosphate + 1-phosphatidyl-1D-myo-inositol (1-16:1, 2-16:1) in the cytoplasm. PI 3-P phosphatase (1-16:1, 2-16:1), cytoplasm (No2), encoded by SYJ1_SCHPO.
- H2O + 1-phosphatidyl-1D-myo-inositol 3,5-bisphosphate (1-18:0, 2-16:1) + 2.5253e-05 prot_O43001 => phosphate + 1-phosphatidyl-1D-myo-inositol 3-phosphate (1-18:0, 2-16:1) in the cytoplasm. PI 3,5-P2 phosphatase (1-18:0, 2-16:1), cytoplasm (No1), encoded by SYJ1_SCHPO.
- H2O + 1-phosphatidyl-1D-myo-inositol 3-phosphate (1-18:0, 2-16:1) => pmet_r_3122 in the cytoplasm. PI 3-P phosphatase (1-18:0, 2-16:1), cytoplasm (arm), encoded by YMR1_SCHPO or SYJ1_SCHPO.
- 2.5253e-05 prot_O13819 + pmet_r_3122 => phosphate + 1-phosphatidyl-1D-myo-inositol (1-18:0, 2-16:1) in the cytoplasm. PI 3-P phosphatase (1-18:0, 2-16:1), cytoplasm (No1), encoded by YMR1_SCHPO.
- 2.5253e-05 prot_O43001 + pmet_r_3122 => phosphate + 1-phosphatidyl-1D-myo-inositol (1-18:0, 2-16:1) in the cytoplasm. PI 3-P phosphatase (1-18:0, 2-16:1), cytoplasm (No2), encoded by SYJ1_SCHPO.
- H2O + 1-phosphatidyl-1D-myo-inositol 3,5-bisphosphate (1-18:1, 2-16:1) + 2.5253e-05 prot_O43001 => phosphate + 1-phosphatidyl-1D-myo-inositol 3-phosphate (1-18:1, 2-16:1) in the cytoplasm. PI 3,5-P2 phosphatase (1-18:1, 2-16:1), cytoplasm (No1), encoded by SYJ1_SCHPO.
- H2O + 1-phosphatidyl-1D-myo-inositol 3-phosphate (1-18:1, 2-16:1) => pmet_r_3123 in the cytoplasm. PI 3-P phosphatase (1-18:1, 2-16:1), cytoplasm (arm), encoded by YMR1_SCHPO or SYJ1_SCHPO.
- 2.5253e-05 prot_O13819 + pmet_r_3123 => phosphate + 1-phosphatidyl-1D-myo-inositol (1-18:1, 2-16:1) in the cytoplasm. PI 3-P phosphatase (1-18:1, 2-16:1), cytoplasm (No1), encoded by YMR1_SCHPO.
- 2.5253e-05 prot_O43001 + pmet_r_3123 => phosphate + 1-phosphatidyl-1D-myo-inositol (1-18:1, 2-16:1) in the cytoplasm. PI 3-P phosphatase (1-18:1, 2-16:1), cytoplasm (No2), encoded by SYJ1_SCHPO.
- H2O + 1-phosphatidyl-1D-myo-inositol 3,5-bisphosphate (1-16:0, 2-18:1) + 2.5253e-05 prot_O43001 => phosphate + 1-phosphatidyl-1D-myo-inositol 3-phosphate (1-16:0, 2-18:1) in the cytoplasm. PI 3,5-P2 phosphatase (1-16:0, 2-18:1), cytoplasm (No1), encoded by SYJ1_SCHPO.
- H2O + 1-phosphatidyl-1D-myo-inositol 3-phosphate (1-16:0, 2-18:1) => pmet_r_3124 in the cytoplasm. PI 3-P phosphatase (1-16:0, 2-18:1), cytoplasm (arm), encoded by YMR1_SCHPO or SYJ1_SCHPO.
- 2.5253e-05 prot_O13819 + pmet_r_3124 => phosphate + 1-phosphatidyl-1D-myo-inositol (1-16:0, 2-18:1) in the cytoplasm. PI 3-P phosphatase (1-16:0, 2-18:1), cytoplasm (No1), encoded by YMR1_SCHPO.
- 2.5253e-05 prot_O43001 + pmet_r_3124 => phosphate + 1-phosphatidyl-1D-myo-inositol (1-16:0, 2-18:1) in the cytoplasm. PI 3-P phosphatase (1-16:0, 2-18:1), cytoplasm (No2), encoded by SYJ1_SCHPO.
- H2O + 1-phosphatidyl-1D-myo-inositol 3,5-bisphosphate (1-16:1, 2-18:1) + 2.5253e-05 prot_O43001 => phosphate + 1-phosphatidyl-1D-myo-inositol 3-phosphate (1-16:1, 2-18:1) in the cytoplasm. PI 3,5-P2 phosphatase (1-16:1, 2-18:1), cytoplasm (No1), encoded by SYJ1_SCHPO.
- H2O + 1-phosphatidyl-1D-myo-inositol 3-phosphate (1-16:1, 2-18:1) => pmet_r_3125 in the cytoplasm. PI 3-P phosphatase (1-16:1, 2-18:1), cytoplasm (arm), encoded by YMR1_SCHPO or SYJ1_SCHPO.
- 2.5253e-05 prot_O13819 + pmet_r_3125 => phosphate + 1-phosphatidyl-1D-myo-inositol (1-16:1, 2-18:1) in the cytoplasm. PI 3-P phosphatase (1-16:1, 2-18:1), cytoplasm (No1), encoded by YMR1_SCHPO.
- 2.5253e-05 prot_O43001 + pmet_r_3125 => phosphate + 1-phosphatidyl-1D-myo-inositol (1-16:1, 2-18:1) in the cytoplasm. PI 3-P phosphatase (1-16:1, 2-18:1), cytoplasm (No2), encoded by SYJ1_SCHPO.
- H2O + 1-phosphatidyl-1D-myo-inositol 3,5-bisphosphate (1-18:0, 2-18:1) + 2.5253e-05 prot_O43001 => phosphate + 1-phosphatidyl-1D-myo-inositol 3-phosphate (1-18:0, 2-18:1) in the cytoplasm. PI 3,5-P2 phosphatase (1-18:0, 2-18:1), cytoplasm (No1), encoded by SYJ1_SCHPO.
- H2O + 1-phosphatidyl-1D-myo-inositol 3-phosphate (1-18:0, 2-18:1) => pmet_r_3126 in the cytoplasm. PI 3-P phosphatase (1-18:0, 2-18:1), cytoplasm (arm), encoded by YMR1_SCHPO or SYJ1_SCHPO.
- 2.5253e-05 prot_O13819 + pmet_r_3126 => phosphate + 1-phosphatidyl-1D-myo-inositol (1-18:0, 2-18:1) in the cytoplasm. PI 3-P phosphatase (1-18:0, 2-18:1), cytoplasm (No1), encoded by YMR1_SCHPO.
- 2.5253e-05 prot_O43001 + pmet_r_3126 => phosphate + 1-phosphatidyl-1D-myo-inositol (1-18:0, 2-18:1) in the cytoplasm. PI 3-P phosphatase (1-18:0, 2-18:1), cytoplasm (No2), encoded by SYJ1_SCHPO.
- H2O + 1-phosphatidyl-1D-myo-inositol 3,5-bisphosphate (1-18:1, 2-18:1) + 2.5253e-05 prot_O43001 => phosphate + 1-phosphatidyl-1D-myo-inositol 3-phosphate (1-18:1, 2-18:1) in the cytoplasm. PI 3,5-P2 phosphatase (1-18:1, 2-18:1), cytoplasm (No1), encoded by SYJ1_SCHPO.
- H2O + 1-phosphatidyl-1D-myo-inositol 3-phosphate (1-18:1, 2-18:1) => pmet_r_3127 in the cytoplasm. PI 3-P phosphatase (1-18:1, 2-18:1), cytoplasm (arm), encoded by YMR1_SCHPO or SYJ1_SCHPO.
- 2.5253e-05 prot_O13819 + pmet_r_3127 => phosphate + 1-phosphatidyl-1D-myo-inositol (1-18:1, 2-18:1) in the cytoplasm. PI 3-P phosphatase (1-18:1, 2-18:1), cytoplasm (No1), encoded by YMR1_SCHPO.
- 2.5253e-05 prot_O43001 + pmet_r_3127 => phosphate + 1-phosphatidyl-1D-myo-inositol (1-18:1, 2-18:1) in the cytoplasm. PI 3-P phosphatase (1-18:1, 2-18:1), cytoplasm (No2), encoded by SYJ1_SCHPO.
- H2O + 1-phosphatidyl-1D-myo-inositol 4,5-bisphosphate (1-16:0, 2-16:1) + 2.5253e-05 prot_O43001 => phosphate + 1-phosphatidyl-1D-myo-inositol 4-phosphate (1-16:0, 2-16:1) in the cytoplasm. PI 4,5-P2 phosphatase (1-16:0, 2-16:1), cytoplasm (No1), encoded by SYJ1_SCHPO.
- H2O + 1-phosphatidyl-1D-myo-inositol 4-phosphate (1-16:0, 2-16:1) + 2.5253e-05 prot_O43001 => phosphate + 1-phosphatidyl-1D-myo-inositol (1-16:0, 2-16:1) in the cytoplasm. PI 4-P phosphatase (1-16:0, 2-16:1), cytoplasm (No1), encoded by SYJ1_SCHPO.
- H2O + 1-phosphatidyl-1D-myo-inositol 4,5-bisphosphate (1-16:1, 2-16:1) + 2.5253e-05 prot_O43001 => phosphate + 1-phosphatidyl-1D-myo-inositol 4-phosphate (1-16:1, 2-16:1) in the cytoplasm. PI 4,5-P2 phosphatase (1-16:1, 2-16:1), cytoplasm (No1), encoded by SYJ1_SCHPO.
- H2O + 1-phosphatidyl-1D-myo-inositol 4-phosphate (1-16:1, 2-16:1) + 2.5253e-05 prot_O43001 => phosphate + 1-phosphatidyl-1D-myo-inositol (1-16:1, 2-16:1) in the cytoplasm. PI 4-P phosphatase (1-16:1, 2-16:1), cytoplasm (No1), encoded by SYJ1_SCHPO.
- H2O + 1-phosphatidyl-1D-myo-inositol 4,5-bisphosphate (1-18:0, 2-16:1) + 2.5253e-05 prot_O43001 => phosphate + 1-phosphatidyl-1D-myo-inositol 4-phosphate (1-18:0, 2-16:1) in the cytoplasm. PI 4,5-P2 phosphatase (1-18:0, 2-16:1), cytoplasm (No1), encoded by SYJ1_SCHPO.
- H2O + 1-phosphatidyl-1D-myo-inositol 4-phosphate (1-18:0, 2-16:1) + 2.5253e-05 prot_O43001 => phosphate + 1-phosphatidyl-1D-myo-inositol (1-18:0, 2-16:1) in the cytoplasm. PI 4-P phosphatase (1-18:0, 2-16:1), cytoplasm (No1), encoded by SYJ1_SCHPO.
- H2O + 1-phosphatidyl-1D-myo-inositol 4,5-bisphosphate (1-18:1, 2-16:1) + 2.5253e-05 prot_O43001 => phosphate + 1-phosphatidyl-1D-myo-inositol 4-phosphate (1-18:1, 2-16:1) in the cytoplasm. PI 4,5-P2 phosphatase (1-18:1, 2-16:1), cytoplasm (No1), encoded by SYJ1_SCHPO.
- H2O + 1-phosphatidyl-1D-myo-inositol 4-phosphate (1-18:1, 2-16:1) + 2.5253e-05 prot_O43001 => phosphate + 1-phosphatidyl-1D-myo-inositol (1-18:1, 2-16:1) in the cytoplasm. PI 4-P phosphatase (1-18:1, 2-16:1), cytoplasm (No1), encoded by SYJ1_SCHPO.
- H2O + 1-phosphatidyl-1D-myo-inositol 4,5-bisphosphate (1-16:0, 2-18:1) + 2.5253e-05 prot_O43001 => phosphate + 1-phosphatidyl-1D-myo-inositol 4-phosphate (1-16:0, 2-18:1) in the cytoplasm. PI 4,5-P2 phosphatase (1-16:0, 2-18:1), cytoplasm (No1), encoded by SYJ1_SCHPO.
- H2O + 1-phosphatidyl-1D-myo-inositol 4-phosphate (1-16:0, 2-18:1) + 2.5253e-05 prot_O43001 => phosphate + 1-phosphatidyl-1D-myo-inositol (1-16:0, 2-18:1) in the cytoplasm. PI 4-P phosphatase (1-16:0, 2-18:1), cytoplasm (No1), encoded by SYJ1_SCHPO.
- H2O + 1-phosphatidyl-1D-myo-inositol 4,5-bisphosphate (1-16:1, 2-18:1) + 2.5253e-05 prot_O43001 => phosphate + 1-phosphatidyl-1D-myo-inositol 4-phosphate (1-16:1, 2-18:1) in the cytoplasm. PI 4,5-P2 phosphatase (1-16:1, 2-18:1), cytoplasm (No1), encoded by SYJ1_SCHPO.
- H2O + 1-phosphatidyl-1D-myo-inositol 4-phosphate (1-16:1, 2-18:1) + 2.5253e-05 prot_O43001 => phosphate + 1-phosphatidyl-1D-myo-inositol (1-16:1, 2-18:1) in the cytoplasm. PI 4-P phosphatase (1-16:1, 2-18:1), cytoplasm (No1), encoded by SYJ1_SCHPO.
- H2O + 1-phosphatidyl-1D-myo-inositol 4,5-bisphosphate (1-18:0, 2-18:1) + 2.5253e-05 prot_O43001 => phosphate + 1-phosphatidyl-1D-myo-inositol 4-phosphate (1-18:0, 2-18:1) in the cytoplasm. PI 4,5-P2 phosphatase (1-18:0, 2-18:1), cytoplasm (No1), encoded by SYJ1_SCHPO.
- H2O + 1-phosphatidyl-1D-myo-inositol 4-phosphate (1-18:0, 2-18:1) + 2.5253e-05 prot_O43001 => phosphate + 1-phosphatidyl-1D-myo-inositol (1-18:0, 2-18:1) in the cytoplasm. PI 4-P phosphatase (1-18:0, 2-18:1), cytoplasm (No1), encoded by SYJ1_SCHPO.
- H2O + 1-phosphatidyl-1D-myo-inositol 4,5-bisphosphate (1-18:1, 2-18:1) + 2.5253e-05 prot_O43001 => phosphate + 1-phosphatidyl-1D-myo-inositol 4-phosphate (1-18:1, 2-18:1) in the cytoplasm. PI 4,5-P2 phosphatase (1-18:1, 2-18:1), cytoplasm (No1), encoded by SYJ1_SCHPO.
- H2O + 1-phosphatidyl-1D-myo-inositol 4-phosphate (1-18:1, 2-18:1) + 2.5253e-05 prot_O43001 => phosphate + 1-phosphatidyl-1D-myo-inositol (1-18:1, 2-18:1) in the cytoplasm. PI 4-P phosphatase (1-18:1, 2-18:1), cytoplasm (No1), encoded by SYJ1_SCHPO.
- H+ [endoplasmic reticulum membrane] + phosphatidate (1-16:0, 2-16:1) [endoplasmic reticulum membrane] + CTP [endoplasmic reticulum membrane] + 3.1141e-05 prot_Q9P381 [cytoplasm] => diphosphate [endoplasmic reticulum membrane] + CDP-diacylglycerol (1-16:0, 2-16:1) [endoplasmic reticulum membrane]. CDP-diacylglycerol synthase (1-16:0, 2-16:1), ER membrane (No1), encoded by CDSH_SCHPO.
- CDP-diacylglycerol (1-16:0, 2-16:1) [endoplasmic reticulum membrane] + myo-inositol [endoplasmic reticulum membrane] + 0.00061275 prot_Q10153 [cytoplasm] => H+ [endoplasmic reticulum membrane] + CMP [endoplasmic reticulum membrane] + 1-phosphatidyl-1D-myo-inositol (1-16:0, 2-16:1) [endoplasmic reticulum membrane]. PI synthase (1-16:0, 2-16:1), ER membrane (No1), encoded by PIS_SCHPO.
- diphosphate [endoplasmic reticulum membrane] + CDP-diacylglycerol (1-16:0, 2-16:1) [endoplasmic reticulum membrane] + 3.1141e-05 prot_Q9P381 [cytoplasm] => H+ [endoplasmic reticulum membrane] + phosphatidate (1-16:0, 2-16:1) [endoplasmic reticulum membrane] + CTP [endoplasmic reticulum membrane]. CDP-diacylglycerol synthase (1-16:0, 2-16:1), ER membrane (reversible) (No1), encoded by CDSH_SCHPO.
- H+ [endoplasmic reticulum membrane] + phosphatidate (1-16:1, 2-16:1) [endoplasmic reticulum membrane] + CTP [endoplasmic reticulum membrane] + 3.1141e-05 prot_Q9P381 [cytoplasm] => diphosphate [endoplasmic reticulum membrane] + CDP-diacylglycerol (1-16:1, 2-16:1) [endoplasmic reticulum membrane]. CDP-diacylglycerol synthase (1-16:1, 2-16:1), ER membrane (No1), encoded by CDSH_SCHPO.
- CDP-diacylglycerol (1-16:1, 2-16:1) [endoplasmic reticulum membrane] + myo-inositol [endoplasmic reticulum membrane] + 0.00061275 prot_Q10153 [cytoplasm] => H+ [endoplasmic reticulum membrane] + CMP [endoplasmic reticulum membrane] + 1-phosphatidyl-1D-myo-inositol (1-16:1, 2-16:1) [endoplasmic reticulum membrane]. PI synthase (1-16:1, 2-16:1), ER membrane (No1), encoded by PIS_SCHPO.
- diphosphate [endoplasmic reticulum membrane] + CDP-diacylglycerol (1-16:1, 2-16:1) [endoplasmic reticulum membrane] + 3.1141e-05 prot_Q9P381 [cytoplasm] => H+ [endoplasmic reticulum membrane] + phosphatidate (1-16:1, 2-16:1) [endoplasmic reticulum membrane] + CTP [endoplasmic reticulum membrane]. CDP-diacylglycerol synthase (1-16:1, 2-16:1), ER membrane (reversible) (No1), encoded by CDSH_SCHPO.
- H+ [endoplasmic reticulum membrane] + phosphatidate (1-18:0, 2-16:1) [endoplasmic reticulum membrane] + CTP [endoplasmic reticulum membrane] + 3.1141e-05 prot_Q9P381 [cytoplasm] => diphosphate [endoplasmic reticulum membrane] + CDP-diacylglycerol (1-18:0, 2-16:1) [endoplasmic reticulum membrane]. CDP-diacylglycerol synthase (1-18:0, 2-16:1), ER membrane (No1), encoded by CDSH_SCHPO.
- CDP-diacylglycerol (1-18:0, 2-16:1) [endoplasmic reticulum membrane] + myo-inositol [endoplasmic reticulum membrane] + 0.00061275 prot_Q10153 [cytoplasm] => H+ [endoplasmic reticulum membrane] + CMP [endoplasmic reticulum membrane] + 1-phosphatidyl-1D-myo-inositol (1-18:0, 2-16:1) [endoplasmic reticulum membrane]. PI synthase (1-18:0, 2-16:1), ER membrane (No1), encoded by PIS_SCHPO.
- diphosphate [endoplasmic reticulum membrane] + CDP-diacylglycerol (1-18:0, 2-16:1) [endoplasmic reticulum membrane] + 3.1141e-05 prot_Q9P381 [cytoplasm] => H+ [endoplasmic reticulum membrane] + phosphatidate (1-18:0, 2-16:1) [endoplasmic reticulum membrane] + CTP [endoplasmic reticulum membrane]. CDP-diacylglycerol synthase (1-18:0, 2-16:1), ER membrane (reversible) (No1), encoded by CDSH_SCHPO.
- H+ [endoplasmic reticulum membrane] + phosphatidate (1-18:1, 2-16:1) [endoplasmic reticulum membrane] + CTP [endoplasmic reticulum membrane] + 3.1141e-05 prot_Q9P381 [cytoplasm] => diphosphate [endoplasmic reticulum membrane] + CDP-diacylglycerol (1-18:1, 2-16:1) [endoplasmic reticulum membrane]. CDP-diacylglycerol synthase (1-18:1, 2-16:1), ER membrane (No1), encoded by CDSH_SCHPO.
- CDP-diacylglycerol (1-18:1, 2-16:1) [endoplasmic reticulum membrane] + myo-inositol [endoplasmic reticulum membrane] + 0.00061275 prot_Q10153 [cytoplasm] => H+ [endoplasmic reticulum membrane] + CMP [endoplasmic reticulum membrane] + 1-phosphatidyl-1D-myo-inositol (1-18:1, 2-16:1) [endoplasmic reticulum membrane]. PI synthase (1-18:1, 2-16:1), ER membrane (No1), encoded by PIS_SCHPO.
- diphosphate [endoplasmic reticulum membrane] + CDP-diacylglycerol (1-18:1, 2-16:1) [endoplasmic reticulum membrane] + 3.1141e-05 prot_Q9P381 [cytoplasm] => H+ [endoplasmic reticulum membrane] + phosphatidate (1-18:1, 2-16:1) [endoplasmic reticulum membrane] + CTP [endoplasmic reticulum membrane]. CDP-diacylglycerol synthase (1-18:1, 2-16:1), ER membrane (reversible) (No1), encoded by CDSH_SCHPO.
- H+ [endoplasmic reticulum membrane] + phosphatidate (1-16:0, 2-18:1) [endoplasmic reticulum membrane] + CTP [endoplasmic reticulum membrane] + 3.1141e-05 prot_Q9P381 [cytoplasm] => diphosphate [endoplasmic reticulum membrane] + CDP-diacylglycerol (1-16:0, 2-18:1) [endoplasmic reticulum membrane]. CDP-diacylglycerol synthase (1-16:0, 2-18:1), ER membrane (No1), encoded by CDSH_SCHPO.
- CDP-diacylglycerol (1-16:0, 2-18:1) [endoplasmic reticulum membrane] + myo-inositol [endoplasmic reticulum membrane] + 0.00061275 prot_Q10153 [cytoplasm] => H+ [endoplasmic reticulum membrane] + CMP [endoplasmic reticulum membrane] + 1-phosphatidyl-1D-myo-inositol (1-16:0, 2-18:1) [endoplasmic reticulum membrane]. PI synthase (1-16:0, 2-18:1), ER membrane (No1), encoded by PIS_SCHPO.
- diphosphate [endoplasmic reticulum membrane] + CDP-diacylglycerol (1-16:0, 2-18:1) [endoplasmic reticulum membrane] + 3.1141e-05 prot_Q9P381 [cytoplasm] => H+ [endoplasmic reticulum membrane] + phosphatidate (1-16:0, 2-18:1) [endoplasmic reticulum membrane] + CTP [endoplasmic reticulum membrane]. CDP-diacylglycerol synthase (1-16:0, 2-18:1), ER membrane (reversible) (No1), encoded by CDSH_SCHPO.
- H+ [endoplasmic reticulum membrane] + phosphatidate (1-16:1, 2-18:1) [endoplasmic reticulum membrane] + CTP [endoplasmic reticulum membrane] + 3.1141e-05 prot_Q9P381 [cytoplasm] => diphosphate [endoplasmic reticulum membrane] + CDP-diacylglycerol (1-16:1, 2-18:1) [endoplasmic reticulum membrane]. CDP-diacylglycerol synthase (1-16:1, 2-18:1), ER membrane (No1), encoded by CDSH_SCHPO.
- CDP-diacylglycerol (1-16:1, 2-18:1) [endoplasmic reticulum membrane] + myo-inositol [endoplasmic reticulum membrane] + 0.00061275 prot_Q10153 [cytoplasm] => H+ [endoplasmic reticulum membrane] + CMP [endoplasmic reticulum membrane] + 1-phosphatidyl-1D-myo-inositol (1-16:1, 2-18:1) [endoplasmic reticulum membrane]. PI synthase (1-16:1, 2-18:1), ER membrane (No1), encoded by PIS_SCHPO.
- diphosphate [endoplasmic reticulum membrane] + CDP-diacylglycerol (1-16:1, 2-18:1) [endoplasmic reticulum membrane] + 3.1141e-05 prot_Q9P381 [cytoplasm] => H+ [endoplasmic reticulum membrane] + phosphatidate (1-16:1, 2-18:1) [endoplasmic reticulum membrane] + CTP [endoplasmic reticulum membrane]. CDP-diacylglycerol synthase (1-16:1, 2-18:1), ER membrane (reversible) (No1), encoded by CDSH_SCHPO.
- H+ [endoplasmic reticulum membrane] + phosphatidate (1-18:0, 2-18:1) [endoplasmic reticulum membrane] + CTP [endoplasmic reticulum membrane] + 3.1141e-05 prot_Q9P381 [cytoplasm] => diphosphate [endoplasmic reticulum membrane] + CDP-diacylglycerol (1-18:0, 2-18:1) [endoplasmic reticulum membrane]. CDP-diacylglycerol synthase (1-18:0, 2-18:1), ER membrane (No1), encoded by CDSH_SCHPO.
- CDP-diacylglycerol (1-18:0, 2-18:1) [endoplasmic reticulum membrane] + myo-inositol [endoplasmic reticulum membrane] + 0.00061275 prot_Q10153 [cytoplasm] => H+ [endoplasmic reticulum membrane] + CMP [endoplasmic reticulum membrane] + 1-phosphatidyl-1D-myo-inositol (1-18:0, 2-18:1) [endoplasmic reticulum membrane]. PI synthase (1-18:0, 2-18:1), ER membrane (No1), encoded by PIS_SCHPO.
- diphosphate [endoplasmic reticulum membrane] + CDP-diacylglycerol (1-18:0, 2-18:1) [endoplasmic reticulum membrane] + 3.1141e-05 prot_Q9P381 [cytoplasm] => H+ [endoplasmic reticulum membrane] + phosphatidate (1-18:0, 2-18:1) [endoplasmic reticulum membrane] + CTP [endoplasmic reticulum membrane]. CDP-diacylglycerol synthase (1-18:0, 2-18:1), ER membrane (reversible) (No1), encoded by CDSH_SCHPO.
- H+ [endoplasmic reticulum membrane] + phosphatidate (1-18:1, 2-18:1) [endoplasmic reticulum membrane] + CTP [endoplasmic reticulum membrane] + 3.1141e-05 prot_Q9P381 [cytoplasm] => diphosphate [endoplasmic reticulum membrane] + CDP-diacylglycerol (1-18:1, 2-18:1) [endoplasmic reticulum membrane]. CDP-diacylglycerol synthase (1-18:1, 2-18:1), ER membrane (No1), encoded by CDSH_SCHPO.
- CDP-diacylglycerol (1-18:1, 2-18:1) [endoplasmic reticulum membrane] + myo-inositol [endoplasmic reticulum membrane] + 0.00061275 prot_Q10153 [cytoplasm] => H+ [endoplasmic reticulum membrane] + CMP [endoplasmic reticulum membrane] + 1-phosphatidyl-1D-myo-inositol (1-18:1, 2-18:1) [endoplasmic reticulum membrane]. PI synthase (1-18:1, 2-18:1), ER membrane (No1), encoded by PIS_SCHPO.
- diphosphate [endoplasmic reticulum membrane] + CDP-diacylglycerol (1-18:1, 2-18:1) [endoplasmic reticulum membrane] + 3.1141e-05 prot_Q9P381 [cytoplasm] => H+ [endoplasmic reticulum membrane] + phosphatidate (1-18:1, 2-18:1) [endoplasmic reticulum membrane] + CTP [endoplasmic reticulum membrane]. CDP-diacylglycerol synthase (1-18:1, 2-18:1), ER membrane (reversible) (No1), encoded by CDSH_SCHPO.
- phosphatidate (1-16:0, 2-16:1) [mitochondrial membrane] + CTP [mitochondrial membrane] + H+ [mitochondrial membrane] + 3.1141e-05 prot_Q9P381 [cytoplasm] => diphosphate [mitochondrial membrane] + CDP-diacylglycerol (1-16:0, 2-16:1) [mitochondrial membrane]. CDP-diacylglycerol synthase (1-16:0, 2-16:1), mitochondrial membrane (No1), encoded by CDSH_SCHPO.
- diphosphate [mitochondrial membrane] + CDP-diacylglycerol (1-16:0, 2-16:1) [mitochondrial membrane] + 3.1141e-05 prot_Q9P381 [cytoplasm] => phosphatidate (1-16:0, 2-16:1) [mitochondrial membrane] + CTP [mitochondrial membrane] + H+ [mitochondrial membrane]. CDP-diacylglycerol synthase (1-16:0, 2-16:1), mitochondrial membrane (reversible) (No1), encoded by CDSH_SCHPO.
- CTP [mitochondrial membrane] + H+ [mitochondrial membrane] + phosphatidate (1-16:1, 2-16:1) [mitochondrial membrane] + 3.1141e-05 prot_Q9P381 [cytoplasm] => diphosphate [mitochondrial membrane] + CDP-diacylglycerol (1-16:1, 2-16:1) [mitochondrial membrane]. CDP-diacylglycerol synthase (1-16:1, 2-16:1), mitochondrial membrane (No1), encoded by CDSH_SCHPO.
- diphosphate [mitochondrial membrane] + CDP-diacylglycerol (1-16:1, 2-16:1) [mitochondrial membrane] + 3.1141e-05 prot_Q9P381 [cytoplasm] => CTP [mitochondrial membrane] + H+ [mitochondrial membrane] + phosphatidate (1-16:1, 2-16:1) [mitochondrial membrane]. CDP-diacylglycerol synthase (1-16:1, 2-16:1), mitochondrial membrane (reversible) (No1), encoded by CDSH_SCHPO.
- CTP [mitochondrial membrane] + H+ [mitochondrial membrane] + phosphatidate (1-18:0, 2-16:1) [mitochondrial membrane] + 3.1141e-05 prot_Q9P381 [cytoplasm] => diphosphate [mitochondrial membrane] + CDP-diacylglycerol (1-18:0, 2-16:1) [mitochondrial membrane]. CDP-diacylglycerol synthase (1-18:0, 2-16:1), mitochondrial membrane (No1), encoded by CDSH_SCHPO.
- diphosphate [mitochondrial membrane] + CDP-diacylglycerol (1-18:0, 2-16:1) [mitochondrial membrane] + 3.1141e-05 prot_Q9P381 [cytoplasm] => CTP [mitochondrial membrane] + H+ [mitochondrial membrane] + phosphatidate (1-18:0, 2-16:1) [mitochondrial membrane]. CDP-diacylglycerol synthase (1-18:0, 2-16:1), mitochondrial membrane (reversible) (No1), encoded by CDSH_SCHPO.
- CTP [mitochondrial membrane] + H+ [mitochondrial membrane] + phosphatidate (1-18:1, 2-16:1) [mitochondrial membrane] + 3.1141e-05 prot_Q9P381 [cytoplasm] => diphosphate [mitochondrial membrane] + CDP-diacylglycerol (1-18:1, 2-16:1) [mitochondrial membrane]. CDP-diacylglycerol synthase (1-18:1, 2-16:1), mitochondrial membrane (No1), encoded by CDSH_SCHPO.
- diphosphate [mitochondrial membrane] + CDP-diacylglycerol (1-18:1, 2-16:1) [mitochondrial membrane] + 3.1141e-05 prot_Q9P381 [cytoplasm] => CTP [mitochondrial membrane] + H+ [mitochondrial membrane] + phosphatidate (1-18:1, 2-16:1) [mitochondrial membrane]. CDP-diacylglycerol synthase (1-18:1, 2-16:1), mitochondrial membrane (reversible) (No1), encoded by CDSH_SCHPO.
- CTP [mitochondrial membrane] + H+ [mitochondrial membrane] + phosphatidate (1-16:0, 2-18:1) [mitochondrial membrane] + 3.1141e-05 prot_Q9P381 [cytoplasm] => diphosphate [mitochondrial membrane] + CDP-diacylglycerol (1-16:0, 2-18:1) [mitochondrial membrane]. CDP-diacylglycerol synthase (1-16:0, 2-18:1), mitochondrial membrane (No1), encoded by CDSH_SCHPO.
- diphosphate [mitochondrial membrane] + CDP-diacylglycerol (1-16:0, 2-18:1) [mitochondrial membrane] + 3.1141e-05 prot_Q9P381 [cytoplasm] => CTP [mitochondrial membrane] + H+ [mitochondrial membrane] + phosphatidate (1-16:0, 2-18:1) [mitochondrial membrane]. CDP-diacylglycerol synthase (1-16:0, 2-18:1), mitochondrial membrane (reversible) (No1), encoded by CDSH_SCHPO.
- CTP [mitochondrial membrane] + H+ [mitochondrial membrane] + phosphatidate (1-16:1, 2-18:1) [mitochondrial membrane] + 3.1141e-05 prot_Q9P381 [cytoplasm] => diphosphate [mitochondrial membrane] + CDP-diacylglycerol (1-16:1, 2-18:1) [mitochondrial membrane]. CDP-diacylglycerol synthase (1-16:1, 2-18:1), mitochondrial membrane (No1), encoded by CDSH_SCHPO.
- diphosphate [mitochondrial membrane] + CDP-diacylglycerol (1-16:1, 2-18:1) [mitochondrial membrane] + 3.1141e-05 prot_Q9P381 [cytoplasm] => CTP [mitochondrial membrane] + H+ [mitochondrial membrane] + phosphatidate (1-16:1, 2-18:1) [mitochondrial membrane]. CDP-diacylglycerol synthase (1-16:1, 2-18:1), mitochondrial membrane (reversible) (No1), encoded by CDSH_SCHPO.